Polyamine metabolism > polyamine degradation > FAD-dependent polyamine oxidase activities > cytosolic polyamine oxidase (PAO1)
Chenopodium quinoa, MapMan bin assignment (MapMan store resource 546)

Identifier: 8.5.2.1
Parent bin: Polyamine metabolism > polyamine degradation > FAD-dependent polyamine oxidase activities

Genes assigned to this bin (6):
aur62008223-ra, aur62009403-ra, aur62023086-ra, aur62030976-ra, aur62030977-ra, aur62030978-ra
